# Selenocompound metabolism - Sutcliffiella horikoshii
KEGG pathway bhk00450
Organism: Sutcliffiella horikoshii (Prokaryotes > Bacteria > Bacilli > Sutcliffiella)
Derived from the reference map by orthology, which does not show that the pathway is active here.
Class: Metabolism > Metabolism of other amino acids

[Reactions]
L-Selenocysteine => L-Alanine + Hydrogen selenide. L-Selenocysteine + Reduced acceptor <=> Hydrogen selenide + L-Alanine + Acceptor (R03599, EC 4.4.1.16). Catalysed by cysteine desulfurase / selenocysteine lyase: B4U37_18500.
Hydrogen selenide => Selenophosphoric acid. ATP + Hydrogen selenide + H2O <=> AMP + Selenophosphoric acid + Orthophosphate (R03595, EC 2.7.9.3). Catalysed by selenide, water dikinase: B4U37_10645.
L-Seryl-tRNA(Sec) + Selenophosphoric acid => L-Selenocysteinyl-tRNA(Sec). L-Seryl-tRNA(Sec) + Selenophosphoric acid <=> L-Selenocysteinyl-tRNA(Sec) + Orthophosphate (R08219, EC 2.9.1.1). Catalysed by L-seryl-tRNA(Ser) seleniumtransferase: B4U37_10655.
Selenate => Adenylyl selenate. ATP + Selenate <=> Diphosphate + Adenylyl selenate (R04929, EC 2.7.7.4). Catalysed by sulfate adenylyltransferase: B4U37_02465.
L-Selenocysteine => L-Selenocystathionine. O-Phosphorylhomoserine + L-Selenocysteine <=> L-Selenocystathionine + Orthophosphate (R04944, EC 2.5.1.48). Catalysed by cystathionine gamma-synthase: B4U37_01245.
L-Selenocystathionine => Selenohomocysteine. L-Selenocystathionine + H2O <=> Selenohomocysteine + Ammonia + Pyruvate (R04941, EC 4.4.1.13). Catalysed by cysteine-S-conjugate beta-lyase: B4U37_01240; cysteine-S-conjugate beta-lyase: B4U37_02515, B4U37_18065.
Selenohomocysteine => L-Selenomethionine. Selenohomocysteine + 5-Methyltetrahydropteroyltri-L-glutamate <=> L-Selenomethionine + Tetrahydropteroyltri-L-glutamate (R09365, EC 2.1.1.13). Catalysed by 5-methyltetrahydrofolate--homocysteine methyltransferase: B4U37_01230; methionine synthase / methylenetetrahydrofolate reductase (NADH): B4U37_01235.
L-Selenomethionine => Methaneselenol. L-Selenomethionine + H2O <=> Methaneselenol + Ammonia + 2-Oxobutanoate (R04770, EC 4.4.1.11). Catalysed by methionine-gamma-lyase: B4U37_16940.
L-Selenomethionine => Selenomethionyl-tRNA(Met). ATP + L-Selenomethionine + tRNA(Met) <=> AMP + Diphosphate + Selenomethionyl-tRNA(Met) (R04773, EC 6.1.1.10). Catalysed by methionyl-tRNA synthetase: B4U37_00230, B4U37_19585.
L-Selenocysteine => L-Selenocystathionine. O-Succinyl-L-homoserine + L-Selenocysteine <=> L-Selenocystathionine + Succinate (R04946, EC 2.5.1.48). Catalysed by cystathionine gamma-synthase: B4U37_01245.
Selenite => Hydrogen selenide. Hydrogen selenide + 3 NADP+ + 3 H2O <=> Selenite + 3 NADPH + 5 H+ (R03596, EC 1.8.1.9). Catalysed by thioredoxin reductase (NADPH): B4U37_18935, B4U37_20905.
Methylselenic acid => Methaneselenol. 2 NADPH + 2 H+ + Methylselenic acid <=> 2 NADP+ + 2 H2O + Methaneselenol (R09372, EC 1.8.1.9). Catalysed by thioredoxin reductase (NADPH): B4U37_18935, B4U37_20905.
